# Protein biosynthesis > translation initiation > Pre-Initiation Complex (PIC) module > eIF2 Met-tRNA binding factor activity > eIF2-alpha kinase regulator (GCN20)

Organism: Anthoceros agrestis
Source: MapMan bin assignment (PLAZA 5.0)

Genes assigned to this bin (1):
- AagrBONN_evm.TU.Sc2ySwM_362.834

Identifier: 17.4.1.2.7
Parent bin: Protein biosynthesis > translation initiation > Pre-Initiation Complex (PIC) module > eIF2 Met-tRNA binding factor activity
